A KEGG organism pathway
Organism: Erythrobacter neustonensis (Prokaryotes > Bacteria > Alphaproteobacteria > Erythrobacter)
Derived from the reference map by orthology, which does not show that the pathway is active here.

Reactions:
trans-Cinnamate => cis-3-(3-Carboxyethenyl)-3,5-cyclohexadiene-1,2-diol. trans-Cinnamate + Oxygen + NADH + H+ <=> cis-3-(3-Carboxyethenyl)-3,5-cyclohexadiene-1,2-diol + NAD+ (R06783, EC 1.14.12.19). Catalysed by 3-phenylpropionate/trans-cinnamate dioxygenase ferredoxin reductase component: A9D12_04810.
2-(1,2-Epoxy-1,2-dihydrophenyl)acetyl-CoA <=> 2-Oxepin-2(3H)-ylideneacetyl-CoA (R09837, EC 5.3.3.18). Catalysed by 2-(1,2-epoxy-1,2-dihydrophenyl)acetyl-CoA isomerase: A9D12_10920.
3-Oxo-5,6-dehydrosuberyl-CoA => 5-Carboxy-2-pentenoyl-CoA. 3-Oxo-5,6-dehydrosuberyl-CoA + CoA <=> 5-Carboxy-2-pentenoyl-CoA + Acetyl-CoA (R09839, EC 2.3.1.223). Catalysed by 2-(1,2-epoxy-1,2-dihydrophenyl)acetyl-CoA isomerase: A9D12_10920.
5-Carboxy-2-pentenoyl-CoA => (3S)-3-Hydroxyadipyl-CoA. 5-Carboxy-2-pentenoyl-CoA + H2O <=> (3S)-3-Hydroxyadipyl-CoA (R06942, EC 4.2.1.17). Catalysed by enoyl-CoA hydratase: A9D12_02895.
(3S)-3-Hydroxyadipyl-CoA => 3-Oxoadipyl-CoA. (3S)-3-Hydroxyadipyl-CoA + NAD+ <=> 3-Oxoadipyl-CoA + NADH + H+ (R06941, EC 1.1.1.157). Catalysed by 3-hydroxybutyryl-CoA dehydrogenase: A9D12_03880.
Phenylpropanoate => cis-3-(Carboxy-ethyl)-3,5-cyclo-hexadiene-1,2-diol. Phenylpropanoate + Oxygen + NADH + H+ <=> cis-3-(Carboxy-ethyl)-3,5-cyclo-hexadiene-1,2-diol + NAD+ (R06782, EC 1.14.12.19). Catalysed by 3-phenylpropionate/trans-cinnamate dioxygenase ferredoxin reductase component: A9D12_04810.
Phenylpyruvate <=> L-Phenylalanine. L-Phenylalanine + 2-Oxoglutarate <=> Phenylpyruvate + L-Glutamate (R00694, EC 2.6.1.57, 2.6.1.9). Catalysed by histidinol-phosphate aminotransferase: A9D12_06260; aromatic-amino-acid transaminase: A9D12_02320.
Phenylpyruvate => 2-Hydroxyphenylacetate. Phenylpyruvate + Oxygen <=> 2-Hydroxyphenylacetate + CO2 (R01372, EC 1.13.11.27). Catalysed by 4-hydroxyphenylpyruvate dioxygenase: A9D12_06720.
2-Phenylacetamide => Phenylacetic acid. 2-Phenylacetamide + H2O <=> Phenylacetic acid + Ammonia (R02540, EC 3.5.1.4). Catalysed by amidase: A9D12_01880, A9D12_13730.
L-Phenylalanine => 2-Phenylacetamide. L-Phenylalanine + Oxygen <=> 2-Phenylacetamide + CO2 (R00698, EC 1.11.1.21). Catalysed by catalase-peroxidase: A9D12_06785.
L-Phenylalanine => L-Tyrosine. Tetrahydrobiopterin + L-Phenylalanine + Oxygen <=> Dihydrobiopterin + L-Tyrosine + H2O (R01795, EC 1.14.16.1). Catalysed by phenylalanine-4-hydroxylase: A9D12_05420.

The pathway described above: Phenylalanine metabolism - Erythrobacter neustonensis
KEGG pathway pns00360
Class: Metabolism > Amino acid metabolism
